OSBPL3: predicted functional interactions
Reactome functional interaction network. Organism: Homo sapiens.

OSBPL3 has a predicted functional interaction (classifier score) with OSBP2 (0.94), OSBPL10 (0.90), OSBPL2 (0.90), VAPA (0.89).